Organism: Dictyostelium discoideum

Inferred computationally, by protein orthology, from the curated human pathway; names of forms and residue numbers follow that pathway's proteins.

Steps in order:

Step 1. p-Y705-STAT3, p-Y641-STAT6 dimerise
Inputs: 2 p-Y705-STAT3,p-Y641-STAT6
Outputs: p-Y705-STAT3 dimer, p-Y614-STAT6 dimer
Compartment: cytosol
Where:
  p-Y705-STAT3,p-Y641-STAT6 = any of Homologues of p-Y705-STAT3, Homologues of p-Y641-STAT6
  Homologues of p-Y705-STAT3 = any of phospho-dstA(1-770) {O4'-phospho-L-tyrosine at 705}, p-Y705-STAT3 (DDB_G0293846)(1-770), phospho-dstC(1-770) {O4'-phospho-L-tyrosine at 705}, p-Y705-STAT3 (DDB_G0290073)(1-770), p-Y705-STAT3 (DDB_G0279767)(1-770), phospho-dstB(1-770) {O4'-phospho-L-tyrosine at 705}, phospho-dstD(1-770) {O4'-phospho-L-tyrosine at 705}
  p-Y705-STAT3 (DDB_G0293846)(1-770): with O4'-phospho-L-tyrosine at 705
  p-Y705-STAT3 (DDB_G0290073)(1-770): with O4'-phospho-L-tyrosine at 705
  p-Y705-STAT3 (DDB_G0279767)(1-770): with O4'-phospho-L-tyrosine at 705
  Homologues of p-Y641-STAT6 = any of phospho-dstA(1-847) {O4'-phospho-L-tyrosine at 641}, p-Y641-STAT6 (DDB_G0293846), phospho-dstC(1-847) {O4'-phospho-L-tyrosine at 641}, p-Y641-STAT6 (DDB_G0290073), p-Y641-STAT6 (DDB_G0279767), phospho-dstB(1-847) {O4'-phospho-L-tyrosine at 641}, phospho-dstD(1-847) {O4'-phospho-L-tyrosine at 641}
  p-Y641-STAT6 (DDB_G0293846): with O4'-phospho-L-tyrosine at 641
  p-Y641-STAT6 (DDB_G0290073): with O4'-phospho-L-tyrosine at 641
  p-Y641-STAT6 (DDB_G0279767): with O4'-phospho-L-tyrosine at 641
  p-Y705-STAT3 dimer, p-Y614-STAT6 dimer = any of p-Y641-STAT6 dimer, p-Y705-STAT3 dimer
  p-Y641-STAT6 dimer = complex of 2 Homologues of p-Y641-STAT6
  p-Y705-STAT3 dimer = complex of 2 Homologues of p-Y705-STAT3
Evidence (PubMed): 8816495, 18848449, 7510216, 21447371, 12832402, 7512451
Leads to: step 2

Step 2. p-Y705-STAT3 dimer, p-Y641-STAT6 dimer translocate to nucleus
Inputs: p-Y705-STAT3 dimer, p-Y614-STAT6 dimer [cytosol]
Outputs: p-Y705-STAT3 dimer, p-Y641-STAT6 dimer [nucleoplasm]
Where:
  p-Y705-STAT3 dimer, p-Y641-STAT6 dimer = any of p-Y641-STAT6 dimer, p-Y705-STAT3 dimer
Evidence (PubMed): 8816495, 21442426, 16540365, 12777374
Leads to: step 3

Step 3. Expression of HSP90B1
Product: HSP90B1 (grp94)
Compartment: endoplasmic reticulum lumen
Positive regulators: p-Y705-STAT3 dimer [nucleoplasm]
Evidence (PubMed): 24743777, 11278437, 18065416, 16081048, 15735721

Step 4. p-Y-STATs dimerize
Inputs: 2 p-Y701-STAT1,p-Y705-STAT3,p-Y641-STAT6
Outputs: p-Y701-STAT1 dimer,p-Y705-STAT3 dimer,p-Y641-STAT6 dimer
Compartment: cytosol
Where:
  p-Y701-STAT1,p-Y705-STAT3,p-Y641-STAT6 = any of Homologues of p-Y641-STAT6, Homologues of p-Y701-STAT1-1, Homologues of p-Y705-STAT3
  Homologues of p-Y701-STAT1-1 = any of phospho-dstA(1-750) {O4'-phospho-L-tyrosine at 701}, p-Y701-STAT1-1 (DDB_G0293846), phospho-dstC(1-750) {O4'-phospho-L-tyrosine at 701}, p-Y701-STAT1-1 (DDB_G0290073), p-Y701-STAT1-1 (DDB_G0279767), phospho-dstB(1-750) {O4'-phospho-L-tyrosine at 701}, phospho-dstD(1-750) {O4'-phospho-L-tyrosine at 701}
  p-Y701-STAT1-1 (DDB_G0293846): with O4'-phospho-L-tyrosine at 701
  p-Y701-STAT1-1 (DDB_G0290073): with O4'-phospho-L-tyrosine at 701
  p-Y701-STAT1-1 (DDB_G0279767): with O4'-phospho-L-tyrosine at 701
  p-Y701-STAT1 dimer,p-Y705-STAT3 dimer,p-Y641-STAT6 dimer = any of p-Y641-STAT6 dimer, p-Y705-STAT3 dimer, p-Y701-STAT1-1 dimer
  p-Y701-STAT1-1 dimer = complex of 2 Homologues of p-Y701-STAT1-1
Evidence (PubMed): 18848449, 7510216, 21447371, 21098725, 12832402, 7512451
Leads to: step 5

Step 5. p-Y-STATs translocate to nucleus
Inputs: p-Y701-STAT1 dimer,p-Y705-STAT3 dimer,p-Y641-STAT6 dimer [cytosol]
Outputs: p-Y701-STAT1 dimer,p-Y705-STAT3 dimer,p-Y641-STAT6 dimer [nucleoplasm]
Evidence (PubMed): 18848449, 24470978, 15919823, 23434585, 7512451

Members (8): DDB_G0279767, DDB_G0290073, DDB_G0293846, dstA, dstB, dstC, dstD, grp94

Name of the pathway: Interleukin-4 and Interleukin-13 signaling
Reactome R-DDI-6785807; GO: cytokine-mediated signaling pathway (GO:0019221)

Part of: Signaling by Interleukins

Evidence (PubMed): 9013879, 18243101, 9083087, 11058569, 17264307, 8022486, 12704343, 7973658, 8552669, 23124025, 23146666, 10219247, 9725226, 15584925, 8602263, 7795521, 20510870, 16751391, 7929391, 10358772, 8797861, 8910586, 9822675, 24470980, 9597132, 12098359, 7721786, 11572871, 12223527, 7973657